MapMan bin: RNA biosynthesis > RNA polymerase III-dependent transcription > TFIIIe transcription factor complex > component RPC34
Species: Carica papaya
Database: MapMan bin assignment (PLAZA 5.0)
Identifier: 15.4.5.2
Parent bin: RNA biosynthesis > RNA polymerase III-dependent transcription > TFIIIe transcription factor complex

Genes assigned to this bin (1):
- Cpa.g.sc37.21
